Apoptosis - Colossoma macropomum (tambaqui)
KEGG pathway cmao04210
Organism: Colossoma macropomum (tambaqui) (Eukaryotes > Animals > Fishes > Characiformes)
The steps and any description are KEGG's general ones. This genome's genes are matched to them by orthology.
Class: Cellular Processes > Cell growth and death

Apoptosis is a genetically programmed process for the elimination of damaged or redundant cells by activation of caspases (aspartate-specific cysteine proteases). The onset of apoptosis is controlled by numerous interrelating processes. The 'extrinsic' pathway involves stimulation of members of the tumor necrosis factor (TNF) receptor subfamily, such as TNFRI, CD95/Fas or TRAILR (death receptors), located at the cell surface, by their specific ligands, such as TNF-alpha, FasL or TRAIL, respectively. The 'intrinsic' pathway is activated mainly by non-receptor stimuli, such as DNA damage, ER stress, metabolic stress, UV radiation or growth-factor deprivation. The central event in the 'intrinsic' pathway is the mitochondrial outer membrane permeabilization (MOMP), which leads to the release of cytochrome c. These two pathways converge at the level of effector caspases, such as caspase-3 and caspase-7. The third major pathway is initiated by the constituents of cytotoxic granules (e.g. Perforin and Granzyme B) that are released by CTLs (cytotoxic T-cells) and NK (natural killer) cells. Granzyme B, similarly to the caspases, cleaves its substrates after aspartic acid residues, suggesting that this protease has the ability to activate members of the caspase family directly. It is the balance between the pro-apoptotic and anti-apoptotic signals that eventually determines whether cells will undergo apoptosis, survive or proliferate. TNF family of ligands activates anti-apoptotic or cell-survival signals as well as apoptotic signals. NGF and Interleukin-3 promotes the survival, proliferation and differentiation of neurons or hematopoietic cells, respectively. Withdrawal of these growth factors leads to cell death, as described above.

Interactions and regulation (reference wiring, genes placed by orthology)
* Key: -> activation, -| inhibition, => induced expression, =| repressed expression, --- binding, -+- dissociation, ..> indirect effect, -/- lost interaction, ... state change.
* tnfsf10 -> hdr
* hdr -> fadd
* fadd -> casp22 group (casp22, casp10, casp8, 118807773 [CASP8], 118807774 [CASP8])
* casp22 group -> 118809985 [CASP6] group (118809985 [CASP6], 118809990 [CASP6], 118810794 [CASP6], 118810851 [CASP6], 118810853 [CASP6], 118810890 [CASP6]); 118806926 [CASP3]/118806927 [CASP3]/118817001 [CASP3]; casp7; bida
* 118809985 [CASP6] group -| lmna group (lmna, lmnb2, lmnl3, lmnb1); actb1/actb2/118820883 [ACTB_G1]
* casp7 -| parp1 group (parp1, parp2, parp4, parp3); actb1/actb2/118820883 [ACTB_G1]
* 118806926 [CASP3]/118806927 [CASP3]/118817001 [CASP3] -| sptan1; parp1 group; dffa; actb1/actb2/118820883 [ACTB_G1]
* faslg -> 118823507 [TNFRSF6]/118823508 [TNFRSF6]
* 118823507 [TNFRSF6]/118823508 [TNFRSF6] -> fadd; daxx
* daxx -> 118800999 [MAP3K5]/si:ch211-1i11.3
* 118800999 [MAP3K5]/si:ch211-1i11.3 -> mapk8b group (mapk8b, mapk8a, mapk10, mapk9) (phosphorylation)
* mapk8b group -| bcl2l1; bcl2a/bcl2b (phosphorylation)
* mapk8b group -> bida
* mapk8b group -> bada/badb; june/jun; fosab/fosaa/si:ch211-153j24.3 (phosphorylation)
* bada/badb -| bcl2a/bcl2b
* bcl2a/bcl2b -| baxa/zgc:153993
* bcl2l1 -| baxa/zgc:153993
* fosab/fosaa/si:ch211-153j24.3 => tp53/118826251 [TP53]; 118823507 [TNFRSF6]/118823508 [TNFRSF6]; faslg; bcl2l11
* june/jun => tp53/118826251 [TP53]; 118823507 [TNFRSF6]/118823508 [TNFRSF6]; faslg; bcl2l11
* cflara/cflarb -| casp22 group
* the complex of traf2b/traf2a + ern2/ern1 -> 118800999 [MAP3K5]/si:ch211-1i11.3
* eif2ak3 -> eif2s1b/118823923 [EIF2S1] (phosphorylation)
* eif2s1b/118823923 [EIF2S1] -> atf4a
* atf4a => ddit3
* ddit3 -| bcl2l1; bcl2a/bcl2b (indirect effect)
* Calcium cation -> capn1 group (capn1, capn1a, capn2a, 118801767 [CAPN1], 118804576 [CAPN1], 118804658 [CAPN1], si:dkeyp-50d11.2, 118804562 [CAPN2], 118804578 [CAPN2], 118804588 [CAPN2], 118804589 [CAPN2], 118804595 [CAPN2], 118804599 [CAPN2], 118804628 [CAPN2])
* 118809904 [GZMB] group (118809904 [GZMB], 118810605 [GZMB], 118810674 [GZMB], 118811274 [GZMB]) -| tuba8l2 group (tuba8l2, tuba5, tuba1c, tuba1a, tuba7l, 118799305 [TUBA], 118799306 [TUBA], 118799307 [TUBA], 118802950 [TUBA], 118806183 [TUBA], 118806949 [TUBA], 118806958 [TUBA], 118806979 [TUBA], 118808075 [TUBA], 118808077 [TUBA], 118822126 [TUBA]); mcl1b/118812804 [MCL1]/118812809 [MCL1]; lmna group; parp1 group; dffa
* 118809904 [GZMB] group -> 118806926 [CASP3]/118806927 [CASP3]/118817001 [CASP3]; casp7; casp22 group; bida
* tnfa -> tnfrsf1a
* tnfrsf1a -> the complex of fadd + tradd; the complex of traf2b/traf2a + ripk1l + tradd
* the complex of fadd + tradd -> casp22 group
* traf2b/traf2a -> dab2ipa/dab2ipb; map3k14a/map3k14b
* dab2ipa/dab2ipb -> 118800999 [MAP3K5]/si:ch211-1i11.3
* map3k14a/map3k14b -> ikbkb group (ikbkb, ikbkg, 118810516 [IKBKA], 118810719 [IKBKA]) (phosphorylation)
* ikbkb group -> nfkbiaa/nfkbiab (phosphorylation)
* nfkbiaa/nfkbiab -+- nfkb1/rela
* nfkb1/rela => ptpn13; cflara/cflarb; birc2 group (birc2, xiap, birc5a, birc5b, 118821318 [BIRC5]); gadd45aa group (gadd45aa, gadd45ab, gadd45ga, gadd45ba, gadd45bb, 118820040 [GADD45]); traf1/traf2b/traf2a; bcl2l1
* the complex of casp2 + pidd1 -> bida
* ctsba group (ctsba, ctsbb, ctsc, napsa, ctsd, ctsf, ctsh, ctss1, ctsk, cts12, ctsla, ctso, ctss2.1, ctsz, 118800990 [CTSL], 118814996 [CTSL], 118819270 [CTSL], 118819913 [CTSL], 118819914 [CTSL], 118819915 [CTSL], 118819916 [CTSL], 118823535 [CTSL], 118823536 [CTSL], 118823537 [CTSL], 118823538 [CTSL], 118823540 [CTSL], 118823541 [CTSL], 118823542 [CTSL], 118823544 [CTSL], 118823545 [CTSL], 118823547 [CTSL], 118823548 [CTSL], 118823549 [CTSL], 118823550 [CTSL], 118823551 [CTSL], 118823554 [CTSL], 118823556 [CTSL], 118823557 [CTSL], 118823558 [CTSL], 118823559 [CTSL], 118823560 [CTSL], 118823569 [CTSL], 118823866 [CTSL], 118797262 [CTSZ]) -| bcl2l1; bcl2a/bcl2b; birc2 group
* ctsba group -> bida
* birc2 group -| casp9; 118806926 [CASP3]/118806927 [CASP3]/118817001 [CASP3]; casp7
* casp9 -| parp1 group
* casp9 -> 118809985 [CASP6] group; 118806926 [CASP3]/118806927 [CASP3]/118817001 [CASP3]; casp7
* mcl1b/118812804 [MCL1]/118812809 [MCL1] -| bcl2l11
* bcl2l11 -| bcl2l1; bcl2a/bcl2b
* bcl2l11 -> baxa/zgc:153993
* diabloa/diablob -| birc2 group
* septin4b/septin4a/118820574 [SEPT4] -| birc2 group
* 118810305 [HTRA2] -| birc2 group
* atm -> tp53/118826251 [TP53] (phosphorylation)
* tp53/118826251 [TP53] => baxa/zgc:153993; pidd1; bida; apaf1; 118823507 [TNFRSF6]/118823508 [TNFRSF6]; hdr; pmaip1
* pmaip1 -| bcl2a/bcl2b; bcl2l1
* 118807813 [CYC] -> casp9
* 118807813 [CYC] --- apaf1
* apaf1 -> casp9
* ngfb/ngfa -> ntrk1
* ntrk1 -> pik3cb group (pik3cb, pik3ca, pik3cd, pik3r3b, pik3r1, zgc:158659); hrasa group (hrasa, hrasb, kras, nras, zgc:55558) (indirect effect)
* hrasa group -> raf1b/raf1a
* raf1b/raf1a -> map2k1/map2k2b/map2k2a (phosphorylation)
* map2k1/map2k2b/map2k2a -> mapk3/mapk1 (phosphorylation)
* mapk3/mapk1 => bcl2a/bcl2b (indirect effect)
* pik3cb group -> Phosphatidylinositol-3,4,5-trisphosphate
* Phosphatidylinositol-3,4,5-trisphosphate -> pdpk1a/pdpk1b
* pdpk1a/pdpk1b -> akt3b group (akt3b, akt3a, akt2, akt1, 118815953 [AKT]) (phosphorylation)
* akt3b group -| bada/badb (phosphorylation)
* akt3b group -> ikbkb group (phosphorylation)
* csf2rb -> hrasa group
* csf2rb -> pik3cb group (indirect effect)

Genes
* atm (118796987): serine-protein kinase ATM isoform X1 [K04728; EC 2.7.11.1]
* casp22 (118797027): caspase-22 [K04398; EC 3.4.22.61]
* map2k2b (118797185): dual specificity mitogen-activated protein kinase kinase 2b [K04369; EC 2.7.12.2]
* gadd45aa (118797223): growth arrest and DNA-damage-inducible, alpha, a [K04402]
* 118797262: cathepsin X [K08568; EC 3.4.18.1]
* septin4b (118797416): LOW QUALITY PROTEIN: septin 4b [K16943]
* actb1 (118798271): actin, cytoplasmic 1 [K05692]
* akt3b (118798278): RAC-gamma serine/threonine-protein kinase [K04456; EC 2.7.11.1]
* bcl2a (118798671): apoptosis regulator Bcl-2a [K02161]
* ntrk1 (118798677): LOW QUALITY PROTEIN: high affinity nerve growth factor receptor [K03176; EC 2.7.10.1]
* tnfsf10 (118798701): tumor necrosis factor ligand superfamily member 10 [K04721]
* diabloa (118799288): diablo, IAP-binding mitochondrial protein a isoform X1 [K10522]
* 118799305: tubulin alpha-1B chain [K07374]
* 118799306: tubulin alpha-1A chain-like [K07374]
* 118799307: tubulin alpha-1C chain [K07374]
* itpr1b (118799312): inositol 1,4,5-trisphosphate receptor type 1 [K04958]
* raf1b (118799451): RAF proto-oncogene serine/threonine-protein kinase [K04366; EC 2.7.11.1]
* ctsc (118800560): dipeptidyl peptidase 1 [K01275; EC 3.4.14.1]
* 118800990: cathepsin L [K01365; EC 3.4.22.15]
* 118800999: mitogen-activated protein kinase kinase kinase 5-like [K04426; EC 2.7.11.25]
* parp4 (118801254): protein mono-ADP-ribosyltransferase PARP4 isoform X1 [K10798; EC 2.4.2.-]
* ctsh (118801415): pro-cathepsin H [K01366; EC 3.4.22.16]
* capn1 (118801737): calpain-1 catalytic subunit [K01367; EC 3.4.22.52]
* 118801767: calpain-1 [K01367; EC 3.4.22.52]
* pik3cb (118801967): phosphatidylinositol 4,5-bisphosphate 3-kinase catalytic subunit beta isoform isoform X1 [K00922; EC 2.7.1.153]
* ern2 (118802151): serine/threonine-protein kinase/endoribonuclease IRE1 isoform X1 [K08852; EC 2.7.11.1, 3.1.26.-]
* 118802950: tubulin alpha-8 chain-like [K07374]
* ctsba (118803181): cathepsin B [K01363; EC 3.4.22.1]
* tuba8l2 (118803534): tubulin, alpha 8 like 2 [K07374]
* cflara (118803815): CASP8 and FADD-like apoptosis regulator a [K04724]
* 118804562: calpain-2 [K03853; EC 3.4.22.53]
* 118804576: calpain-1 [K01367; EC 3.4.22.52]
* 118804578: calpain-2 [K03853; EC 3.4.22.53]
* 118804588: calpain-2 [K03853; EC 3.4.22.53]
* 118804589: calpain-2 [K03853; EC 3.4.22.53]
* 118804595: calpain-2 [K03853; EC 3.4.22.53]
* 118804599: calpain-2 [K03853; EC 3.4.22.53]
* 118804628: calpain-2 [K03853; EC 3.4.22.53]
* 118804658: calpain-1 [K01367; EC 3.4.22.52]
* 118804848: perforin 1 [K07818]
* 118804849: perforin 1 [K07818]
* 118804850: perforin 1 [K07818]
* 118804851: perforin 1 [K07818]
* 118804857: perforin 1 [K07818]
* 118804860: perforin 1 [K07818]
* 118805012: perforin 1 [K07818]
* 118805013: perforin 1 [K07818]
* 118805014: perforin 1 [K07818]
* tnfa (118805034): tumor necrosis factor a (TNF superfamily, member 2) [K03156]
* prf1.3 (118805194): perforin-1.3 [K07818]
* 118805255: perforin 1 [K07818]
* napsa (118805373): napsin-A [K01379; EC 3.4.23.5]
* actb2 (118805712): actin, cytoplasmic 2 [K05692]
* pdpk1a (118805760): 3-phosphoinositide-dependent protein kinase 1a [K06276; EC 2.7.11.1]
* casp10 (118805906): caspase-8 isoform X1 [K04398; EC 3.4.22.61]
* daxx (118805918): death domain-associated protein 6 isoform X1 [K02308]
* 118806183: tubulin alpha-8 chain-like [K07374]
* ctsf (118806838): cathepsin F [K01373; EC 3.4.22.41]
* xiap (118806894): E3 ubiquitin-protein ligase XIAP [K04725; EC 2.3.2.27]
* 118806926: caspase 3 [K02187; EC 3.4.22.56]
* 118806927: caspase 3 [K02187; EC 3.4.22.56]
* 118806949: tubulin alpha chain [K07374]
* 118806958: tubulin alpha-4A chain-like [K07374]
* 118806979: tubulin alpha chain-like [K07374]
* ctso (118807302): cathepsin O [K01374; EC 3.4.22.42]
* ngfb (118807564): nerve growth factor [K02582]
* gadd45ab (118807727): growth arrest and DNA-damage-inducible, alpha, b [K04402]
* 118807773: caspase 8 [K04398; EC 3.4.22.61]
* 118807774: caspase 8 [K04398; EC 3.4.22.61]
* casp8 (118807777): caspase-8 [K04398; EC 3.4.22.61]
* 118807813: cytochrome c [K08738]
* atf4a (118807890): cyclic AMP-dependent transcription factor ATF-4 [K04374]
* 118808075: tubulin alpha chain-like [K07374]
* 118808077: tubulin alpha-1A chain-like [K07374]
* pik3r3b (118808170): phosphoinositide-3-kinase, regulatory subunit 3b (gamma) isoform X1 [K02649]
* itpr1a (118808278): inositol 1,4,5-trisphosphate receptor type 1 isoform X1 [K04958]
* parp3 (118808354): protein mono-ADP-ribosyltransferase PARP3 [K10798; EC 2.4.2.-]
* ddit3 (118808477): DNA damage-inducible transcript 3 protein [K04452]
* ctsz (118808735): cathepsin Z [K08568; EC 3.4.18.1]
* birc5a (118809371): baculoviral IAP repeat-containing protein 5a [K08731]
* casp7 (118809408): caspase-7 [K04397; EC 3.4.22.60]
* mapk8b (118809785): mitogen-activated protein kinase 8 isoform X1 [K04440; EC 2.7.11.24]
* 118809904: granzyme B [K01353; EC 3.4.21.79]
* 118809985: caspase 6 [K04396; EC 3.4.22.59]
* 118809990: caspase 6 [K04396; EC 3.4.22.59]
* bcl2l11 (118810097): bcl-2-like protein 11 [K16341]
* akt3a (118810240): RAC-gamma serine/threonine-protein kinase isoform X1 [K04456; EC 2.7.11.1]
* eif2ak3 (118810293): eukaryotic translation initiation factor 2-alpha kinase 3 [K08860; EC 2.7.11.1]
* 118810305: HtrA serine peptidase 2 [K08669; EC 3.4.21.108]
* mapk8a (118810413): mitogen-activated protein kinase 8 isoform X1 [K04440; EC 2.7.11.24]
* 118810516: inhibitor of nuclear factor kappa-B kinase subunit alpha-like isoform X1 [K04467; EC 2.7.11.10]
* 118810605: granzyme B [K01353; EC 3.4.21.79]
* 118810674: granzyme B [K01353; EC 3.4.21.79]
* 118810719: inhibitor of nuclear factor kappa-B kinase subunit alpha isoform X1 [K04467; EC 2.7.11.10]
* 118810794: caspase 6 [K04396; EC 3.4.22.59]
* 118810851: caspase 6 [K04396; EC 3.4.22.59]
* 118810853: caspase 6 [K04396; EC 3.4.22.59]
* 118810890: caspase 6 [K04396; EC 3.4.22.59]
* capn1a (118810903): calpain 1, (mu/I) large subunit a [K01367; EC 3.4.22.52]
* capn2a (118810905): calpain 2, (m/II) large subunit a [K03853; EC 3.4.22.53]
* 118811274: granzyme B [K01353; EC 3.4.21.79]
* hrasa (118811525): HRas proto-oncogene, GTPase a [K02833]
* kras (118811569): GTPase KRas isoform X1 [K07827]
* pidd1 (118811912): p53-induced death domain-containing protein 1 isoform X1 [K10130]
* apaf1 (118812026): apoptotic protease-activating factor 1 isoform X1 [K02084]
* cflarb (118812213): CASP8 and FADD-like apoptosis regulator [K04724]
* ctss1 (118812790): cathepsin S, ortholog 1 [K01371; EC 3.4.22.38]
* 118812804: myeloid leukemia cell differntiation protein MCL-1 [K02539]
* 118812809: myeloid leukemia cell differntiation protein MCL-1 [K02539]
* gadd45ga (118813019): growth arrest and DNA-damage-inducible, gamma a [K04402]
* tuba5 (118813414): tubulin alpha 5 [K07374]
* ikbkb (118813511): inhibitor of nuclear factor kappa-B kinase subunit beta [K07209; EC 2.7.11.10]
* dffb (118813674): DNA fragmentation factor subunit beta [K02311; EC 3.-.-.-]
* itpr3 (118813746): LOW QUALITY PROTEIN: inositol 1,4,5-trisphosphate receptor type 3 [K04960]
* nras (118813822): GTPase NRas [K07828]
* traf1 (118813828): TNF receptor-associated factor 1 [K03172]
* dab2ipa (118813830): disabled homolog 2-interacting protein isoform X1 [K19901]
* endog (118813831): endonuclease G, mitochondrial [K01173]
* prf1.5 (118814044): perforin 1.5 [K07818]
* dab2ipb (118814356): DAB2 interacting protein b isoform X1 [K19901]
* aifm1 (118814412): LOW QUALITY PROTEIN: apoptosis-inducing factor 1, mitochondrial [K04727; EC 1.-.-.-]
* traf2b (118814555): TNF receptor-associated factor 2 isoform X1 [K03173; EC 2.3.2.27]
* pik3r1 (118814571): phosphatidylinositol 3-kinase regulatory subunit alpha isoform X1 [K02649]
* june (118814879): junE proto-oncogene, AP-1 transcription factor subunit [K04448]
* tp53 (118814925): cellular tumor antigen p53 isoform X1 [K04451]
* 118814996: cathepsin L [K01365; EC 3.4.22.15]
* jun (118815433): transcription factor AP-1 [K04448]
* parp1 (118815724): poly [ADP-ribose] polymerase 1 [K24070; EC 2.4.2.30]
* eif2s1b (118815824): eukaryotic translation initiation factor 2 subunit 1b [K03237]
* ctsbb (118815880): cathepsin Bb [K01363; EC 3.4.22.1]
* 118815953: LOW QUALITY PROTEIN: RAC-alpha serine/threonine-protein kinase-like [K04456; EC 2.7.11.1]
* nfkbiaa (118815986): nuclear factor of kappa light polypeptide gene enhancer in B-cells inhibitor, alpha a [K04734]
* fosab (118816011): v-fos FBJ murine osteosarcoma viral oncogene homolog Ab [K04379]
* si:ch211-153j24.3 (118816012): proto-oncogene c-Fos isoform X1 [K04379]
* faslg (118816146): tumor necrosis factor ligand superfamily member 6 [K04389]
* rela (118816672): transcription factor p65 [K04735]
* 118817001: caspase 3 [K02187; EC 3.4.22.56]
* lmna (118817359): lamin [K12641]
* ctsk (118817493): cathepsin K [K01371; EC 3.4.22.38]
* ctss2.1 (118817502): cathepsin S, ortholog2, tandem duplicate 1 [K01368; EC 3.4.22.27]
* mcl1b (118817515): induced myeloid leukemia cell differentiation protein Mcl-1b [K02539]
* hrasb (118817540): HRas proto-oncogene, GTPase b isoform X1 [K02833]
* tnfrsf1a (118817653): tumor necrosis factor receptor superfamily member 1A [K03158]
* bida (118817734): BH3 interacting domain death agonist [K04726]
* ctsd (118817746): cathepsin D [K01379; EC 3.4.23.5]
* casp2 (118817839): caspase-2 isoform X1 [K02186; EC 3.4.22.55]
* itpr2 (118818001): inositol 1,4,5-trisphosphate receptor type 2 isoform X1 [K04959]
* akt2 (118818017): RAC-beta serine/threonine-protein kinase [K04456; EC 2.7.11.1]
* map2k1 (118818240): dual specificity mitogen-activated protein kinase kinase 1 [K04368; EC 2.7.12.2]
* tradd (118818639): tumor necrosis factor receptor type 1-associated DEATH domain protein [K03171]
* map2k2a (118818647): dual specificity mitogen-activated protein kinase kinase 2a [K04369; EC 2.7.12.2]
* pik3ca (118818810): phosphatidylinositol 4,5-bisphosphate 3-kinase catalytic subunit alpha isoform isoform X1 [K00922; EC 2.7.1.153]
* gadd45ba (118818878): growth arrest and DNA-damage-inducible, beta a isoform X1 [K04402]
* cts12 (118818887): cathepsin L1 [K01365; EC 3.4.22.15]
* lmnb2 (118819082): lamin-B2 [K07611]
* zgc:153993 (118819120): apoptosis regulator BAX [K02159]
* si:ch211-1i11.3 (118819190): mitogen-activated protein kinase kinase kinase 5 [K04426; EC 2.7.11.25]
* 118819270: cathepsin L [K01365; EC 3.4.22.15]
* fadd (118819390): protein FADD [K02373]
* lmnl3 (118819400): lamin L3 isoform X1 [K07611]
* ptpn13 (118819807): LOW QUALITY PROTEIN: tyrosine-protein phosphatase non-receptor type 13 [K02374]
* septin4a (118819893): septin 4a [K16943]
* 118819913: cathepsin L [K01365; EC 3.4.22.15]
* 118819914: cathepsin L [K01365; EC 3.4.22.15]
* 118819915: cathepsin L [K01365; EC 3.4.22.15]
* 118819916: cathepsin L [K01365; EC 3.4.22.15]
* mapk10 (118820022): mitogen-activated protein kinase 10 isoform X1 [K04440; EC 2.7.11.24]
* si:dkeyp-50d11.2 (118820023): calpain-1 catalytic subunit [K01367; EC 3.4.22.52]
* 118820040: growth arrest and DNA damage-inducible protein GADD45 gamma-like [K04402]
* sptan1 (118820059): LOW QUALITY PROTEIN: spectrin alpha chain, non-erythrocytic 1 [K06114]
* mapk9 (118820354): mitogen-activated protein kinase 9 isoform X1 [K04440; EC 2.7.11.24]
* diablob (118820425): diablo, IAP-binding mitochondrial protein b [K10522]
* 118820574: septin 4 [K16943]
* bada (118820664): bcl2-associated agonist of cell death [K02158]
* birc2 (118820703): baculoviral IAP repeat-containing protein 2 isoform X1 [K16060]
* 118820883: actin, cytoplasmic-like [K05692]
* mapk3 (118820974): mitogen-activated protein kinase 3 [K04371; EC 2.7.11.24]
* map3k14a (118821145): mitogen-activated protein kinase kinase kinase 14 [K04466; EC 2.7.11.25]
* ern1 (118821186): serine/threonine-protein kinase/endoribonuclease IRE1 isoform X1 [K08852; EC 2.7.11.1, 3.1.26.-]
* baxa (118821229): BCL2 associated X, apoptosis regulator a [K02159]
* 118821235: perforin 1 [K07818]
* zgc:55558 (118821270): GTPase HRas [K07827]
* 118821318: baculoviral IAP repeat-containing protein 5.2-like [K08731]
* csf2rb (118821449): cytokine receptor common subunit beta isoform X1 [K04738]
* nfkb1 (118821638): nuclear factor NF-kappa-B p105 subunit [K02580]
* prf1.1 (118821822): perforin-1.1 [K07818]
* dffa (118821952): DNA fragmentation factor subunit alpha [K02310]
* ikbkg (118822022): NF-kappa-B essential modulator isoform X1 [K07210]
* tuba1c (118822038): tubulin alpha-1C chain [K07374]
* bcl2l1 (118822077): bcl-2-like protein 1 [K04570]
* tuba1a (118822125): tubulin alpha-1A chain [K07374]
* 118822126: tubulin alpha-1C chain-like [K07374]
* zgc:158659 (118822140): phosphatidylinositol 4,5-bisphosphate 3-kinase catalytic subunit alpha isoform [K00922; EC 2.7.1.153]
* raf1a (118822149): raf-1 proto-oncogene, serine/threonine kinase a isoform X1 [K04366; EC 2.7.11.1]
* pdpk1b (118822345): 3-phosphoinositide-dependent protein kinase 1 [K06276; EC 2.7.11.1]
* 118822366: perforin 1 [K07818]
* map3k14b (118822540): uncharacterized protein LOC118822540 isoform X1 [K04466; EC 2.7.11.25]
* pik3cd (118822617): phosphatidylinositol 4,5-bisphosphate 3-kinase catalytic subunit delta isoform [K00922; EC 2.7.1.153]
* casp9 (118822627): caspase-9 isoform X1 [K04399; EC 3.4.22.62]
* birc5b (118822764): baculoviral IAP repeat-containing protein 5b [K08731]
* ngfa (118823119): neurotrophin-7 [K02582]
* akt1 (118823237): RAC-alpha serine/threonine-protein kinase [K04456; EC 2.7.11.1]
* 118823507: tumor necrosis factor receptor superfamily member 6 [K04390]
* 118823508: tumor necrosis factor receptor superfamily member 6 [K04390]
* 118823535: cathepsin L [K01365; EC 3.4.22.15]
* 118823536: cathepsin L [K01365; EC 3.4.22.15]
* 118823537: cathepsin L [K01365; EC 3.4.22.15]
* 118823538: cathepsin L [K01365; EC 3.4.22.15]
* 118823540: cathepsin L [K01365; EC 3.4.22.15]
* 118823541: cathepsin L [K01365; EC 3.4.22.15]
* 118823542: cathepsin L [K01365; EC 3.4.22.15]
* 118823544: cathepsin L [K01365; EC 3.4.22.15]
* 118823545: cathepsin L [K01365; EC 3.4.22.15]
* 118823547: cathepsin L [K01365; EC 3.4.22.15]
* 118823548: cathepsin L [K01365; EC 3.4.22.15]
* 118823549: cathepsin L [K01365; EC 3.4.22.15]
* 118823550: cathepsin L [K01365; EC 3.4.22.15]
* 118823551: cathepsin L [K01365; EC 3.4.22.15]
* 118823554: cathepsin L [K01365; EC 3.4.22.15]
* 118823556: cathepsin L [K01365; EC 3.4.22.15]
* 118823557: cathepsin L [K01365; EC 3.4.22.15]
* 118823558: cathepsin L [K01365; EC 3.4.22.15]
* 118823559: cathepsin L [K01365; EC 3.4.22.15]
* 118823560: cathepsin L [K01365; EC 3.4.22.15]
* 118823569: cathepsin L [K01365; EC 3.4.22.15]
* fosaa (118823609): proto-oncogene c-Fos [K04379]
* nfkbiab (118823828): nuclear factor of kappa light polypeptide gene enhancer in B-cells inhibitor, alpha b [K04734]
* 118823866: cathepsin L [K01365; EC 3.4.22.15]
* 118823923: translation initiation factor 2 subunit 1 [K03237]
* tuba7l (118824432): tubulin, alpha 7 like [K07374]
* lmnb1 (118824915): lamin-B1 [K07611]
* pmaip1 (118825109): phorbol-12-myristate-13-acetate-induced protein 1 [K10131]
* parp2 (118825577): poly [ADP-ribose] polymerase 2 isoform X1 [K10798, K28005; EC 2.4.2.-, 2.4.2.30]
* gadd45bb (118825864): growth arrest and DNA-damage-inducible, beta b [K04402]
* ripk1l (118825895): receptor-interacting serine/threonine-protein kinase 1 [K02861; EC 2.7.11.1]
* 118826251: cellular tumor antigen p53-like [K04451]
* bcl2b (118826264): apoptosis regulator Bcl-2 [K02161]
* badb (118826580): BCL2 associated agonist of cell death b isoform X1 [K02158]
* traf2a (118827146): TNF receptor-associated factor 2 isoform X1 [K03173; EC 2.3.2.27]
* hdr (118827384): hematopoietic death receptor isoform X1 [K04722]
* mapk1 (118827508): mitogen-activated protein kinase 1 [K04371; EC 2.7.11.24]
* ctsla (118827549): cathepsin La [K01365; EC 3.4.22.15]

Compounds on the reference map, across all species
Hydrogen peroxide; Calcium cation; Sphingosine; Phosphatidylinositol-3,4,5-trisphosphate

Related pathways
* MAPK signaling pathway; Calcium signaling pathway; p53 signaling pathway; Protein processing in endoplasmic reticulum
